Taurine biosynthesis in Stomoxys calcitrans

Class: Organosulfur biosynthesis. Proteins placed by automatic annotation (unreviewed entries).

Sub-pathway: hypotaurine from L-cysteine
Step 1 of 2: cysteine dioxygenase (EC 1.13.11.20). Genes: 106080475 (A0A1I8Q2W3)
  L-cysteine + O2 = 3-sulfino-L-alanine + H(+) [RHEA:20441]
